Organism: Capsicum annuum
Source: MapMan bin assignment (PLAZA 5.0)

Genes assigned to this bin (2):
- CAN.G771.48
- CAN.G311.8

MapMan bin: Photosynthesis > photophosphorylation > photosystem I > PS-I complex > component PsaE
Identifier: 1.1.4.2.5
Parent bin: Photosynthesis > photophosphorylation > photosystem I > PS-I complex
